Organism: Buttiauxella noackiae ATCC 51607. Proteins placed by automatic annotation (unreviewed entries).

Sub-pathway: agmatine from L-arginine
Step 1 of 1: arginine decarboxylase (EC 4.1.1.19). Genes: speA (M979_2801, A0A1B7HKZ4)
  L-arginine + H(+) = agmatine + CO2 [RHEA:17641]

Pathway: agmatine biosynthesis (amine and polyamine biosynthesis) in Buttiauxella noackiae ATCC 51607.
